Organism: Blastomyces silverae. Proteins placed by automatic annotation (unreviewed entries).

Sub-pathway: succinate from succinyl-CoA (ligase route)
Step 1 of 1: succinate--CoA ligase (ADP-forming) (EC 6.2.1.5). Genes: EMPG_12153 (A0A0H1BND6)
  succinate + ATP + CoA = succinyl-CoA + ADP + phosphate [RHEA:17661]

Sub-pathway: fumarate from succinate (eukaryal route)
Step 1 of 1: succinate dehydrogenase (EC 1.3.5.1). Genes: EMPG_16308 (A0A0H1BA22), EMPG_15379 (A0A0H1BDS3), EMPG_14871 (A0A0H1BEZ7)
  a quinone + succinate = fumarate + a quinol [RHEA:40523]

Not placed at a step:
Other members. Genes: EMPG_15660 (A0A0H1BD20)

Pathway: tricarboxylic acid cycle (carbohydrate metabolism) in Blastomyces silverae.
